Nitrate reduction (assimilation) in Balneicella halophila

Class: Nitrogen metabolism. Proteins placed by automatic annotation (unreviewed entries).

Member: nitrite reductase (cytochrome; ammonia-forming) (EC 1.7.2.2). Genes: nrfA (C7377_1354, A0A7L4UPG5)
  6 Fe(III)-[cytochrome c] + NH4(+) + 2 H2O = 6 Fe(II)-[cytochrome c] + nitrite + 8 H(+) [RHEA:13089]
